Reactions with no subsystem in unclassified Erysipelotrichaceae (metagenomic species pangenome msp_0837) (part 2 of 2)
Subsystem of Gut microbiome atlas model msp_0837, a genome-scale metabolic model of unclassified Erysipelotrichaceae (metagenomic species pangenome msp_0837). It holds 419 reactions.

reaction | equation | compartment | EC | gene rule | PMID
rxn08891: murein D,D-carboxypeptidase (murein5px4px4p) (periplasm) | H2O + three disacharide linked murein units (pentapeptide crosslinked tetrapeptide (A2pm->D-ala) tetrapeptide corsslinked tetrapeptide (A2pm->D-ala)) (middle of chain) <-> D-Alanine + three disacharide linked murein units (tetrapeptide crosslinked tetrapeptide (A2pm->D-ala) & tetrapeptide corsslinked tetrapeptide (A2pm->D-ala)) (middle of chain) | cytosol | 3.4.16.4 | - | -
rxn08892: murein D,D-carboxypeptidase (murein5p5p) (periplasm) | H2O + two linked disacharide pentapeptide murein units (uncrosslinked, middle of chain) <-> D-Alanine + two linked disacharide pentapeptide and tetrapeptide murein units (uncrosslinked, middle of chain) | cytosol | 3.4.16.4 | - | -
rxn08893: murein D,D-carboxypeptidase (murein5p4p) (periplasm) | H2O + two linked disacharide pentapeptide and tetrapeptide murein units (uncrosslinked, middle of chain) <-> D-Alanine + two linked disacharide tetrapeptide murein units (uncrosslinked, middle of chain) | cytosol | 3.4.16.4 | - | -
rxn08894: murein D,D-carboxypeptidase (murein5p3p) (periplasm) | H2O + two linked disacharide pentapeptide and tripeptide murein units (uncrosslinked, middle of chain) <-> D-Alanine + two linked disacharide tetrapeptide and tripeptide murein units (uncrosslinked, middle of chain) | cytosol | 3.4.16.4 | - | -
rxn08927: murein L,D-carboxypeptidase (murein4p4p) (periplasm) | H2O + two linked disacharide tetrapeptide murein units (uncrosslinked, middle of chain) <-> D-Alanine + two linked disacharide tetrapeptide and tripeptide murein units (uncrosslinked, middle of chain) | cytosol | 3.4.17.13 | - | -
rxn08929: murein L,D-carboxypeptidase (murein4p3p) (periplasm) | H2O + two linked disacharide tetrapeptide and tripeptide murein units (uncrosslinked, middle of chain) <-> D-Alanine + two linked disacharide tripeptide murein units (uncrosslinked, middle of chain) | cytosol | 3.4.17.13 | - | -
rxn10191: D-alanine-poly(phosphoribitol) ligase | 45 ATP + 45 D-Alanine + Prenol-45n teichoic acid -> 45 PPi + 45 AMP + Prenol-45n teichoic acid-alanine substituted | cytosol | 6.1.1.13 | - | -
rxn08897: murein D,D-endopeptidase (murein5px4p) (periplasm) | H2O + two disacharide linked murein units, pentapeptide crosslinked tetrapeptide (A2pm->D-ala) (middle of chain) <-> two linked disacharide pentapeptide and tetrapeptide murein units (uncrosslinked, middle of chain) | cytosol | - | - | -
rxn05050: 5'-ribonucleotide phosphohydrolase | H2O + 5'-Ribonucleotide -> Phosphate + H+ + Ribonucleoside | cytosol | 3.1.3.5 | - | -
rxn05247: FACOAL140(ISO) | ATP + CoA + H+ + fa1 -> PPi + AMP + fa1coa | cytosol | 6.2.1.3 | - | -
rxn05248: FACOAL150(anteiso) | ATP + CoA + H+ + fa4 -> PPi + AMP + fa4coa | cytosol | 6.2.1.3 | - | -
rxn05249: FACOAL150(ISO) | ATP + CoA + H+ + fa3 -> PPi + AMP + fa3coa | cytosol | 6.2.1.3 | - | -
rxn05250: FACOAL160(ISO) | ATP + CoA + H+ + fa6 -> PPi + AMP + fa6coa | cytosol | 6.2.1.3 | - | -
rxn05251: FACOAL170(anteiso) | ATP + CoA + H+ + fa12 -> PPi + AMP + fa12coa | cytosol | 6.2.1.3 | - | -
rxn05252: FACOAL170(ISO) | ATP + CoA + H+ + fa11 -> PPi + AMP + fa11coa | cytosol | 6.2.1.3 | - | -
rxn05762: Chloride:hydrogen-peroxide oxidoreductase | H2O2 + 2 Cl- + 2 RH <-> 2 H2O + 2 RCl | cytosol | 1.11.1.10 | - | -
rxn13963: chloride:hydrogen-peroxide oxidoreductase | H2O2 + Cl- + RH <-> 2 H2O + RCl | cytosol | 1.11.1.10 | - | -
rxn05853: Aldehyde:NAD+ oxidoreductase | H2O + NAD + RCHO -> NADH + Carboxylic acid + 2 H+ | cytosol | 1.2.1.3 | - | -
rxn05872: Secondary_alcohol:NAD+ oxidoreductase | NADH + H+ + Ketone -> NAD + Secondary alcohol | cytosol | 1.1.1.1 | - | -
rxn05873: primary_alcohol:NADP+ oxidoreductase | NADPH + H+ + RCHO -> NADP + 1-Alcohol | cytosol | 1.1.1.2, 1.1.1.71 | - | -
rxn05874: Orthophosphoric-monoester phosphohydrolase (alkaline optimum) | H2O + Phosphate monoester -> Phosphate + Alcohol + H+ | cytosol | 3.1.3.1, 3.1.3.2 | - | -
rxn05962: 2-Lysophosphatidylcholine acylhydrolase | 2 H2O + Lecithin -> 2 Carboxylic acid + 2 H+ + Glycerophosphocholine | cytosol | 3.1.1.5 | - | -
rxn05979: (S)-2-Hydroxy-acid:oxygen 2-oxidoreductase | O2 + (S)-2-Hydroxyacid -> H2O2 + 2-Oxo acid | cytosol | 1.1.3.15 | - | -
rxn05778 | NADH + NH3 + 2-Oxo acid -> H2O + NAD + alpha-Amino acid | cytosol | 1.4.1.1, 1.4.1.2, 1.4.1.3, 1.4.1.4, 1.4.1.5, 1.4.1.7, 1.4.1.8, 1.4.1.9, 1.4.1.10, 1.4.1.12, 1.4.1.15, 1.4.1.19, 1.4.1.20 | - | -
rxn05779 | NADPH + NH3 + 2-Oxo acid -> H2O + NADP + alpha-Amino acid | cytosol | 1.4.1.1, 1.4.1.2, 1.4.1.3, 1.4.1.4, 1.4.1.5, 1.4.1.7, 1.4.1.8, 1.4.1.9, 1.4.1.10, 1.4.1.12, 1.4.1.15, 1.4.1.19, 1.4.1.20 | - | -
rxn05990: triacylglycerol acylhydrolase | H2O + Triglyceride -> Carboxylic acid + H+ + 1,2-Diacyl-sn-glycerol | cytosol | 3.1.1.3, 3.1.1.34, 3.1.1.79 | - | -
rxn06218: 1,2-Diacyl-sn-glycerol acylhydrolase | H2O + 1,2-Diacyl-sn-glycerol -> Carboxylic acid + H+ + 2-Glyceride | cytosol | 3.1.1.3 | - | -
rxn06108: NADH:ubiquinone oxidoreductase | NADH + H+ + Q -> NAD + QH2 | cytosol | 1.6.5.3 | - | -
rxn06285 | S-Adenosyl-L-methionine + DNA adenine -> S-Adenosyl-homocysteine + H+ + DNA 6-methylaminopurine | cytosol | 2.1.1.72 | - | -
rxn06298: tRNA-uridine uracilmutase | tRNA uridine -> tRNA pseudouridine | cytosol | 5.4.99.12 | - | -
rxn06328: alpha-L-fucoside fucohydrolase | H2O + alpha-L-Fucoside -> Alcohol + L-Fucose | cytosol | 3.2.1.51 | - | -
rxn06347: (3R)-3-Hydroxyacyl-CoA hydro-lyase | (R)-3-Hydroxyacyl-CoA <-> H2O + cis-2,3-Dehydroacyl-CoA | cytosol | 4.2.1.17 | - | -
rxn06394 | H2O + GM3 -> Neu5Ac + LacCer | cytosol | 3.2.1.18 | - | -
rxn06459: 5,10-Methylenetetrahydrofolate:tRNA-UpsiC | 5-10-Methylenetetrahydrofolate + FADH2 + tRNA UpsiC -> FAD + Tetrahydrofolate + tRNA TpsiC | cytosol | 2.1.1.74 | - | -
rxn06485: tRNA-guanine:queuine tRNA-ribosyltransferase | Base Q + tRNA guanine -> H+ + Guanine + tRNA queuine | cytosol | 2.4.2.29 | - | -
rxn06489: Monoamide of a dicarboxylic acid amidohydrolase | H2O + Monoamide of a dicarboxylic acid -> NH3 + Dicarboxylate | cytosol | 3.5.1.3 | - | -
rxn06500: (S)-2-haloacid halidohydrolase | H2O + (S)-2-Haloacid <-> 2 H+ + Halide + (R)-2-Hydroxyacid | cytosol | 3.8.1.2, 3.8.1.10 | - | -
rxn06565: UDPglucose:poly(glycerol-phosphate) alpha-D-glucosyltransferase | UDP-glucose + (Glycerophosphate)n <-> UDP + alpha-D-Glucosylpoly(glycerol phosphate) | cytosol | 2.4.1.52 | - | -
rxn06584: S-(2-Hydroxyacyl)glutathione hydrolase | H2O + S-(2-Hydroxyacyl)glutathione -> GSH + 2-Hydroxy carboxylate | cytosol | 3.1.2.6 | - | -
rxn06624: Aminoacyl-tRNA aminoacylhydrolase | H2O + N-Substituted aminoacyl-tRNA -> H+ + tRNA + N-Substituted amino acid | cytosol | 3.1.1.29 | - | -
rxn06701: Digalactosyl-diacylglycerol galactohydrolase | H2O + DGDG -> Galactose + MGDG | cytosol | 3.2.1.22 | - | -
rxn06760 | H2O + GD1a -> Neu5Ac + GM1 | cytosol | 3.2.1.18 | - | -
rxn06751: D-Galactosyl-N-acetyl-D-galactosaminyl-(N-acetylneuraminyl)-D- | H2O + GM1 -> Galactose + GM2 | cytosol | 3.2.1.23 | - | -
rxn06752 | H2O + GM2 -> Neu5Ac + GA2 | cytosol | 3.2.1.18 | - | -
rxn06768: Formate acetyltransferase-glycine | S-Adenosyl-L-methionine + Dihydroflavodoxin + [Formate C-acetyltransferase]-glycine <-> L-Methionine + 5'-Deoxyadenosine + Flavodoxin semiquinone + [Formate C-acetyltransferase]-glycin-2-yl radical | cytosol | 1.97.1.4 | - | -
rxn06823: Cyanoglycoside glucohydrolase | H2O + Cyanoglycoside -> D-Glucose + Cyanohydrin | cytosol | 3.2.1.21 | - | -
rxn06869: UDP-glucose:1,2-diacyl-3-O-(alpha-D-glucopyranosyl)-sn-glycerol | UDP-glucose + 1,2-Diacyl-3-O-(alpha-D-glucopyranosyl)-sn-glycerol <-> UDP + Glcalpha1->2Glcalpha1->3acyl2Gro | cytosol | 2.4.1.208 | - | -
rxn06889 | cis-3-Chloro-2-propene-1-ol -> 2 H+ + cis-3-Chloroallyl aldehyde | cytosol | 1.1.1.1 | - | -
rxn06958: rubredoxin:superoxide oxidoreductase | 2 H+ + O2- + Reduced rubredoxin <-> H2O2 + Oxidized rubredoxin | cytosol | 1.15.1.2 | - | -
rxn07056 | H2O + Amide -> NH3 + Carboxylic acid | cytosol | 3.5.1.1, 3.5.1.2, 3.5.1.3, 3.5.1.4, 3.5.1.5, 3.5.1.6, 3.5.1.12, 3.5.1.19, 3.5.1.20, 3.5.1.29, 3.5.1.30, 3.5.1.35, 3.5.1.38, 3.5.1.42, 3.5.1.43, 3.5.1.44 | - | -
rxn07059 | NH3 + Amide -> H2O + H+ + Amidines | cytosol | 3.5.3.5, 3.5.3.6, 3.5.3.9, 3.5.3.12, 3.5.3.13 | - | -
rxn07251: NADH:quinone oxidoreductase | NADH + H+ + Chinone -> NAD + Quinol | cytosol | 1.6.5.2 | - | -
rxn07846 | 2 GTP <-> 2 PPi + cdiGMP | cytosol | 4.6.1.- | - | -
rxn07987: 3-oxoacyl-[acyl-carrier-protein] reductase (n-C12:1) | NADPH + H+ + 3-oxo-cis-dodec-5-enoyl-[acyl-carrier protein] -> NADP + (R)-3-hydroxy-cis-dodec-5-enoyl-[acyl-carrier protein] | cytosol | 1.1.1.100 | - | -
rxn07989: 3-oxoacyl-[acyl-carrier-protein] reductase (n-C14:1) | NADPH + H+ + 3-oxo-cis-myristol-7-eoyl-[acyl-carrier protein] -> NADP + (R)-3-hydroxy-cis-myristol-7-eoyl-[acyl-carrier protein] | cytosol | 1.1.1.100 | - | -
rxn07991: 3-oxoacyl-[acyl-carrier-protein] reductase (n-C16:1) | NADPH + H+ + 3-oxo-cis-palm-9-eoyl-[acyl-carrier protein] -> NADP + (R)-3-hydroxy-cis-palm-9-eoyl-[acyl-carrier protein] | cytosol | 1.1.1.100 | - | -
rxn07992: 3-oxoacyl-[acyl-carrier-protein] reductase (n-C18:0) | NADPH + H+ + 3-Oxooctadecanoyl-[acyl-carrier protein] -> NADP + R-3-Hydroxyoctadecanoyl-acyl-carrierprotein- | cytosol | 1.1.1.100 | - | -
rxn07993: 3-oxoacyl-[acyl-carrier-protein] reductase (n-C18:1) | NADPH + H+ + 3-oxo-cis-vacc-11-enoyl-[acyl-carrier protein] -> NADP + (R)-3-hydroxy-cis-vacc-11-enoyl-[acyl-carrier protein] | cytosol | 1.1.1.100 | - | -
rxn07994: 3-oxoacyl-[acyl-carrier-protein] reductase (n-C4:0) | NADPH + H+ + Acetoacetyl-ACP -> NADP + (R)-3-Hydroxyacyl-[acyl-carrier protein] | cytosol | 1.1.1.100 | - | -
rxn08025: Arbutin 6-phosphate glucohydrolase | H2O + Arbutin-6P -> D-glucose-6-phosphate + Quinol | cytosol | 3.2.1.86 | - | -
rxn08131: 4-amino-2-methyl-5-phosphomethylpyrimidine synthetase | H2O + NAD + AIR -> NADH + 2 Formate + 4 H+ + 4-Amino-5-phosphomethyl-2-methylpyrimidine | cytosol | - | - | -
rxn08413: 3-hydroxyacyl-CoA dehydratase (3-hydroxyoctadecanoyl-CoA) | H2O + (2E)-Octadecenoyl-CoA -> (S)-3-Hydroxyoctadecanoyl-CoA | cytosol | 4.2.1.17 | - | -
rxn08700: 3-hydroxyacyl-CoA dehydrogenase (3-oxooctadecanoyl-CoA) | NAD + (S)-3-Hydroxyoctadecanoyl-CoA <-> NADH + H+ + 3-Oxostearoyl-CoA | cytosol | 1.1.1.35 | - | -
rxn08448: fatty-acid-CoA ligase (decanoate transport via vectoral Co-A coupling) | ATP + CoA + H+ + Decanoate -> PPi + AMP + Decanoyl-CoA | cytosol | 6.2.1.3 | - | -
rxn08456: fatty-acid-CoA ligase (hexanoate transport via vectoral Co-A coupling) | ATP + CoA + H+ + Hexanoate -> PPi + AMP + Hexanoyl-CoA | cytosol | 6.2.1.3 | - | -
rxn08457: fatty-acid-CoA ligase (octanoate transport via vectoral Co-A coupling) | ATP + CoA + H+ + octanoate -> PPi + AMP + Octanoyl-CoA | cytosol | 6.2.1.3 | - | -
rxn08668: Glycerophosphodiester phosphodiesterase (Glycerophosphoserine) | H2O + Glycerophosphoserine -> L-Serine + Glycerol-3-phosphate | cytosol | 3.1.4.46 | - | -
rxn08792: L-Lactate dehydrogenase (ubiquinone) | L-Lactate + Ubiquinone-8 -> Pyruvate + Ubiquinol-8 | cytosol | 1.1.2.3 | - | -
rxn08793: L-Lactate dehydrogenase (menaquinone) | L-Lactate + Menaquinone 8 -> Pyruvate + Menaquinol 8 | cytosol | 1.1.2.3 | - | -
rxn08803: Lysophospholipase L1 (2-acylglycerophosphoethanolamine, n-C12:0) (periplasm) | H2O + 1-Acyl-sn-glycero-3-phosphoethanolamine dodecanoyl -> H+ + Glycerophosphoethanolamine + ddca | cytosol | 3.1.1.5 | - | -
rxn08804: Lysophospholipase L1 (2-acylglycerophosphoethanolamine, n-C14:0) (periplasm) | H2O + 1-Acyl-sn-glycero-3-phosphoethanolamine tetradecanoyl -> H+ + Glycerophosphoethanolamine + Myristic acid | cytosol | 3.1.1.5 | - | -
rxn08805: Lysophospholipase L1 (2-acylglycerophosphoethanolamine, n-C14:1) (periplasm) | H2O + 1-Acyl-sn-glycero-3-phosphoethanolamine tetradec-7-enoyl -> H+ + Glycerophosphoethanolamine + tetradecenoate | cytosol | 3.1.1.5 | - | -
rxn08806: Lysophospholipase L1 (2-acylglycerophosphoethanolamine, n-C16:0) (periplasm) | H2O + 1-Acyl-sn-glycero-3-phosphoethanolamine hexadecanoyl -> H+ + Palmitate + Glycerophosphoethanolamine | cytosol | 3.1.1.5 | - | -
rxn08807: Lysophospholipase L1 (2-acylglycerophosphoethanolamine, n-C16:1) (periplasm) | H2O + 1-Acyl-sn-glycero-3-phosphoethanolamine hexadec-9-enoyl -> H+ + Glycerophosphoethanolamine + hexadecenoate | cytosol | 3.1.1.5 | - | -
rxn08808: Lysophospholipase L1 (2-acylglycerophosphoethanolamine, n-C18:0) (periplasm) | H2O + H+ + L-2-Lysophosphatidylethanolamine -> Glycerophosphoethanolamine + ocdca | cytosol | 3.1.1.5 | - | -
rxn08809: Lysophospholipase L1 (2-acylglycerophosphoethanolamine, n-C18:1) (periplasm) | H2O + L-2-Lysophosphatidylethanolamine -> H+ + Glycerophosphoethanolamine + octadecenoate | cytosol | 3.1.1.5 | - | -
rxn08810: Lysophospholipase L1 (2-acylglycerophosphoglycerol, n-C12:0) (periplasm) | H2O + 1-Acyl-sn-glycero-3-phosphoglycerol dodecanoyl -> H+ + ddca + Glycerophosphoglycerol | cytosol | 3.1.1.5 | - | -
rxn08669: Glycerophosphodiester phosphodiesterase (Glycerophosphoglycerol) | H2O + Glycerophosphoglycerol -> Glycerol-3-phosphate + Glycerol | cytosol | 3.1.4.46 | - | -
rxn08811: Lysophospholipase L1 (2-acylglycerophosphoglycerol, n-C14:0) (periplasm) | H2O + 1-Acyl-sn-glycero-3-phosphoglycerol tetradecanoyl -> H+ + Glycerophosphoglycerol + Myristic acid | cytosol | 3.1.1.5 | - | -
rxn08812: Lysophospholipase L1 (2-acylglycerophosphoglycerol, n-C14:1) (periplasm) | H2O + 1-Acyl-sn-glycero-3-phosphoglycerol tetradec-7-enoyl -> H+ + Glycerophosphoglycerol + tetradecenoate | cytosol | 3.1.1.5 | - | -
rxn08813: Lysophospholipase L1 (2-acylglycerophosphoglycerol, n-C16:0) (periplasm) | H2O + 1-Acyl-sn-glycero-3-phosphoglycerol hexadecanoyl -> H+ + Palmitate + Glycerophosphoglycerol | cytosol | 3.1.1.5 | - | -
rxn08814: Lysophospholipase L1 (2-acylglycerophosphoglycerol, n-C16:1) (periplasm) | H2O + 1-Acyl-sn-glycero-3-phosphoglycerol hexadec-9-enoyl -> H+ + Glycerophosphoglycerol + hexadecenoate | cytosol | 3.1.1.5 | - | -
rxn08815: Lysophospholipase L1 (2-acylglycerophosphoglycerol, n-C18:0) (periplasm) | H2O + 1-Acyl-sn-glycero-3-phosphoglycerol octadecanoyl -> H+ + ocdca + Glycerophosphoglycerol | cytosol | 3.1.1.5 | - | -
rxn08816: Lysophospholipase L1 (2-acylglycerophosphoglycerol, n-C18:1) (periplasm) | H2O + 1-Acyl-sn-glycero-3-phosphoglycerol octadec-11-enoyl -> H+ + Glycerophosphoglycerol + octadecenoate | cytosol | 3.1.1.5 | - | -
rxn08817: Lysophospholipase L2 (2-acylglycerophosphotidate, n-C12:0) | H2O + 2-dodecanoyl-sn-glycerol 3-phosphate -> H+ + Glycerol-3-phosphate + ddca | cytosol | 3.1.1.5 | - | -
rxn08818: Lysophospholipase L2 (2-acylglycerophosphotidate, n-C14:0) | H2O + 2-tetradecanoyl-sn-glycerol 3-phosphate -> H+ + Glycerol-3-phosphate + Myristic acid | cytosol | 3.1.1.5 | - | -
rxn08819: Lysophospholipase L2 (2-acylglycerophosphotidate, n-C14:1) | H2O + 2-tetradec-7-enoyl-sn-glycerol 3-phosphate -> H+ + Glycerol-3-phosphate + tetradecenoate | cytosol | 3.1.1.5 | - | -
rxn08820: Lysophospholipase L2 (2-acylglycerophosphotidate, n-C16:0) | H2O + 2-hexadecanoyl-sn-glycerol 3-phosphate -> H+ + Glycerol-3-phosphate + Palmitate | cytosol | 3.1.1.5 | - | -
rxn08821: Lysophospholipase L2 (2-acylglycerophosphotidate, n-C16:1) | H2O + 2-hexadec-9-enoyl-sn-glycerol 3-phosphate -> H+ + Glycerol-3-phosphate + hexadecenoate | cytosol | 3.1.1.5 | - | -
rxn08822: Lysophospholipase L2 (2-acylglycerophosphotidate, n-C18:0) | H2O + 2-octadecanoyl-sn-glycerol 3-phosphate -> H+ + Glycerol-3-phosphate + ocdca | cytosol | 3.1.1.5 | - | -
rxn08823: Lysophospholipase L2 (2-acylglycerophosphotidate, n-C18:1) | H2O + 2-octadec-11-enoyl-sn-glycerol 3-phosphate -> H+ + Glycerol-3-phosphate + octadecenoate | cytosol | 3.1.1.5 | - | -
rxn08838: Lysophospholipase L2 (2-acylglycerophosphoethanolamine, n-C12:0) | H2O + 2-Acyl-sn-glycero-3-phosphoethanolamine dodecanoyl -> H+ + Glycerophosphoethanolamine + ddca | cytosol | 3.1.1.5 | - | -
rxn08839: Lysophospholipase L2 (2-acylglycerophosphoethanolamine, n-C14:0) | H2O + 2-Acyl-sn-glycero-3-phosphoethanolamine tetradecanoyl -> H+ + Glycerophosphoethanolamine + Myristic acid | cytosol | 3.1.1.5 | - | -
rxn08840: Lysophospholipase L2 (2-acylglycerophosphoethanolamine, n-C14:1) | H2O + 2-Acyl-sn-glycero-3-phosphoethanolamine tetradec-7-enoyl -> H+ + Glycerophosphoethanolamine + tetradecenoate | cytosol | 3.1.1.5 | - | -
rxn08841: Lysophospholipase L2 (2-acylglycerophosphoethanolamine, n-C16:0) | H2O + 2-Acyl-sn-glycero-3-phosphoethanolamine (n-C16:0) -> H+ + Palmitate + Glycerophosphoethanolamine | cytosol | 3.1.1.5 | - | -
rxn08842: Lysophospholipase L2 (2-acylglycerophosphoethanolamine, n-C16:1) | H2O + 2-Acyl-sn-glycero-3-phosphoethanolamine hexadec-9-enoyl -> H+ + Glycerophosphoethanolamine + hexadecenoate | cytosol | 3.1.1.5 | - | -
rxn08843: Lysophospholipase L2 (2-acylglycerophosphoethanolamine, n-C18:0) | H2O + 2-Acyl-sn-glycero-3-phosphoethanolamine (n-C18:0) -> H+ + Glycerophosphoethanolamine + ocdca | cytosol | 3.1.1.5 | - | -
rxn08844: Lysophospholipase L2 (2-acylglycerophosphoethanolamine, n-C18:1) | H2O + 2-Acyl-sn-glycero-3-phosphoethanolamine octadec-11-enoyl -> H+ + Glycerophosphoethanolamine + octadecenoate | cytosol | 3.1.1.5 | - | -
rxn08845: Lysophospholipase L2 (2-acylglycerophosphoglycerol, n-C12:0) | H2O + 2-Acyl-sn-glycero-3-phosphoglycerol dodecanoyl -> H+ + ddca + Glycerophosphoglycerol | cytosol | 3.1.1.5 | - | -
rxn08846: Lysophospholipase L2 (2-acylglycerophosphoglycerol, n-C14:0) | H2O + 2-Acyl-sn-glycero-3-phosphoglycerol tetradecanoyl -> H+ + Glycerophosphoglycerol + Myristic acid | cytosol | 3.1.1.5 | - | -
rxn08847: Lysophospholipase L2 (2-acylglycerophosphoglycerol, n-C14:1) | H2O + 2-Acyl-sn-glycero-3-phosphoglycerol tetradec-7-enoyl -> H+ + Glycerophosphoglycerol + tetradecenoate | cytosol | 3.1.1.5 | - | -
rxn08848: Lysophospholipase L2 (2-acylglycerophosphoglycerol, n-C16:0) | H2O + 2-Acyl-sn-glycero-3-phosphoglycerol hexadecanoyl -> H+ + Palmitate + Glycerophosphoglycerol | cytosol | 3.1.1.5 | - | -
rxn08849: Lysophospholipase L2 (2-acylglycerophosphoglycerol, n-C16:1) | H2O + 2-Acyl-sn-glycero-3-phosphoglycerol hexadec-9-enoyl -> H+ + Glycerophosphoglycerol + hexadecenoate | cytosol | 3.1.1.5 | - | -
rxn08850: Lysophospholipase L2 (2-acylglycerophosphoglycerol, n-C18:0) | H2O + 2-Acyl-sn-glycero-3-phosphoglycerol octadecanoyl -> H+ + ocdca + Glycerophosphoglycerol | cytosol | 3.1.1.5 | - | -
rxn08851: Lysophospholipase L2 (2-acylglycerophosphoglycerol, n-C18:1) | H2O + 2-Acyl-sn-glycero-3-phosphoglycerol octadec-11-enoyl -> H+ + Glycerophosphoglycerol + octadecenoate | cytosol | 3.1.1.5 | - | -
rxn08926: murein L,D-carboxypeptidase (murein5px4p) (periplasm) | H2O + two disacharide linked murein units, pentapeptide crosslinked tetrapeptide (A2pm->D-ala) (middle of chain) <-> Ala-Ala + two disacharide linked murein units, tripeptide crosslinked tetrapeptide (A2pm->D-ala) (middle of chain) | cytosol | 3.4.17.13 | - | -
rxn08928: murein L,D-carboxypeptidase (murein5p5p) (periplasm) | H2O + two linked disacharide pentapeptide murein units (uncrosslinked, middle of chain) <-> Ala-Ala + two linked disacharide pentapeptide and tripeptide murein units (uncrosslinked, middle of chain) | cytosol | 3.4.17.13 | - | -
rxn08930: murein L,D-carboxypeptidase (murein5px3p) (periplasm) | H2O + two disacharide linked murein units, pentapeptide corsslinked tripeptide (A2pm->A2pm) (middle of chain) <-> Ala-Ala + two disacharide linked murein units, tripeptide crosslinked tripeptide (A2pm->A2pm) (middle of chain) | cytosol | 3.4.17.13 | - | -
rxn09010: 5'-nucleotidase (dIMP) | H2O + dIMP -> Phosphate + H+ + Deoxyinosine | cytosol | 3.1.3.5 | - | -
rxn09176: polyphosphate kinase | ATP + Phosphate + H+ <-> ADP + PPi | cytosol | 2.7.4.1 | - | -
rxn09341: UDP-N-acetyl-D-glucosamine pyrophosphohydrolase (periplasm) | H2O + UDP-N-acetylglucosamine -> UMP + N-Acetyl-D-glucosamine1-phosphate | cytosol | 3.6.1.45 | - | -
rxn08038: N-acetyl-D-glucosamine 1-phosphatase (periplasm) | H2O + N-Acetyl-D-glucosamine1-phosphate -> Phosphate + H+ + N-Acetyl-D-glucosamine | cytosol | 3.1.3.10 | - | -
rxn09348: UDPgalactose pyrophosphohydrolase | H2O + UDP-galactose -> UMP + D-Galactose 1-phosphate | cytosol | 3.6.1.45 | - | -
rxn08571: D-galactose 1-phosphatase | H2O + D-Galactose 1-phosphate -> Phosphate + H+ + Galactose | cytosol | 3.1.3.10 | - | -
rxn09355: UDP-D-glucuronate pyrophosphohydrolase (periplasm) | H2O + UDPglucuronate -> UMP + D-Glucuronate 1-phosphate | cytosol | 3.6.1.45 | - | -
rxn09399: 1,4-alpha-glucan branching enzyme | Amylose <-> Glycogen | cytosol | 2.4.1.18 | - | -
rxn05740: cpd00155 phosphorylase | Phosphate + H+ + Glycogen <-> Glucose-1-phosphate + glycogen(n-1) | cytosol | 2.4.1.1 | - | -
rxn10363: glycogen phosphorylase | Phosphate + H+ + branching glycogen <-> Glucose-1-phosphate + glycogen(n-1)branch | cytosol | 2.4.1.1 | - | -
rxn08615: glycogen synthase (ADPGlc) | ADPglucose + glycogen(n-1) <-> ADP + Glycogen | cytosol | 2.4.1.21 | - | -
rxn08605: 1,4-alpha-glucan branching enzyme (glycogen -> bglycogen) | Glycogen <-> branching glycogen | cytosol | 2.4.1.18 | - | -
rxn09445: fatty-acid--CoA ligase (n-C26:0), peroxisomal | ATP + CoA + H+ + hexacosanoate -> PPi + AMP + Hexacosanoyl-CoA | cytosol | 6.2.1.3 | - | -
rxn09446: fatty-acid--CoA ligase (n-C24:0), peroxisomal | ATP + CoA + H+ + tetracosanoate -> PPi + AMP + Lignoceroyl-CoA | cytosol | 6.2.1.3 | - | -
rxn09447: fatty-acid--CoA ligase (octadecynoate) | ATP + CoA + H+ + octadecynoate -> PPi + AMP + Octadecynoyl-CoA | cytosol | 6.2.1.3 | - | -
rxn09461: 3-hydroxyacyl-CoA dehydrogenase (3-oxohexacosyl-CoA), peroxisomal | NADH + H+ + 3-Oxohexacosyl-CoA -> NAD + (S)-3-Hydroxyhexacosyl-CoA | cytosol | 1.1.1.35 | - | -
rxn09473: 3-hydroxyacyl-CoA dehydratase (3-hydroxyhexacosyl-CoA), peroxisomal | H2O + trans-Hexacos-2-enoyl-CoA <-> (S)-3-Hydroxyhexacosyl-CoA | cytosol | 4.2.1.17 | - | -
rxn09888: cytosine 5-methyltransferase | S-Adenosyl-L-methionine + Cytosine -> S-Adenosyl-homocysteine + H+ + 5-Methylcytosine | cytosol | 2.1.1.37 | - | -
rxn09952: alpha-amylase | Starch <-> Dextrin | cytosol | 3.2.1.1 | - | -
rxn09988: alpha-N-arabinofuranosidase | 2 H2O + Arabinan <-> 3 L-Arabinose | cytosol | 3.2.1.55 | - | -
rxn09992: Salicin 6-phosphate glucohydrolase | H2O + Salicin-6P -> D-glucose-6-phosphate + Saligenin | cytosol | 3.2.1.86 | - | -
rxn09995: xylan 1,4-beta-xylosidase | H2O + 1,4-beta-D-Xylan <-> Xylose | cytosol | 3.2.1.37 | - | -
rxn10019: fatty-acid--CoA ligase (Iso-C16:1) | ATP + CoA + Fatty acid (Iso-C16:1) -> PPi + AMP + Iso-C16:1 CoA | cytosol | 6.2.1.3 | - | -
rxn10020: fatty-acid--CoA ligase (anteiso-C17:1) | ATP + CoA + Fatty acid (Anteiso-C17:1) -> PPi + AMP + Anteiso-C17:1 CoA | cytosol | 6.2.1.3 | - | -
rxn10021: fatty-acid--CoA ligase (Iso-C17:1) | ATP + CoA + Fatty acid (Iso-C17:1) -> PPi + AMP + Iso-C17:1 CoA | cytosol | 6.2.1.3 | - | -
rxn10054: dCMP deaminase (CMP) | H2O + CMP + H+ -> NH3 + UMP | cytosol | 3.5.4.12 | - | -
rxn10056: NAD kinase (GTP) | NAD + GTP -> NADP + GDP | cytosol | 2.7.1.23 | - | -
rxn10058: NAD kinase (dGTP) | NAD + dGTP -> NADP + dGDP | cytosol | 2.7.1.23 | - | -
rxn10060: NAD kinase (dTTP) | NAD + TTP -> NADP + dTDP | cytosol | 2.7.1.23 | - | -
rxn10107: Phosphatidylglycerol phosphate phosphatase (Ecoli) | H2O + Phosphatidylglycerophosphate -> Phosphate + H+ + Phospatidylglycerol (Ecoli) | cytosol | 3.1.3.27 | - | -
rxn10192: CDP-glycerol:poly(glycerophosphate) glycerophosphotransferase | 45 CDPglycerol + N-Acetyl-beta-D-mannosaminyl-1,4-N-acetyl-D- glucosaminyldiphosphoundecaprenol -> 45 CMP + Prenol-45n teichoic acid | cytosol | 2.7.8.12 | - | -
rxn10193: Poly(glycerol-phosphate) alpha-glucosyltransferase | 45 UDP-glucose + Prenol-45n teichoic acid -> 45 UDP + Prenol-45n teichoic acid-glucose substituted | cytosol | 2.4.1.52 | - | -
rxn10289: palmitoyl-lipoteichoic acid synthesis (n=24), linked, unsubstituted | 24 CDPglycerol + Diglucosyl-1,2 dipalmitoylglycerol -> 24 CMP + Palmitoyllipoteichoic acid (n=24), linked, unsubstituted | cytosol | 2.7.8.12 | - | -
rxn10298: palmitoyl-lipoteichoic acid synthesis (n=24), linked, glucose substituted | 24 UDP-glucose + Palmitoyllipoteichoic acid (n=24), linked, unsubstituted -> 24 UDP + Palmitoyllipoteichoic acid (n=24), linked, glucose substituted | cytosol | 2.4.1.52 | - | -
rxn10290: myristoyl-lipoteichoic acid synthesis (n=24), linked, unsubstituted | 24 CDPglycerol + Diglucosyl-1,2 dimyristoylglycerol -> 24 CMP + Myristoyllipoteichoic acid (n=24), linked, unsubstituted | cytosol | 2.7.8.12 | - | -
rxn10299: myristoyl-lipoteichoic acid synthesis (n=24), linked, glucose substituted | 24 UDP-glucose + Myristoyllipoteichoic acid (n=24), linked, unsubstituted -> 24 UDP + Myristoyllipoteichoic acid (n=24), linked, glucose substituted | cytosol | 2.4.1.52 | - | -
rxn10291: stearoyl-lipoteichoic acid synthesis (n=24), linked, unsubstituted | 24 CDPglycerol + Diglucosyl-1,2 distearoylglycerol -> 24 CMP + Stearoyllipoteichoic acid (n=24), linked, unsubstituted | cytosol | 2.7.8.12 | - | -
rxn10300: stearoyl-lipoteichoic acid synthesis (n=24), linked, glucose substituted | 24 UDP-glucose + Stearoyllipoteichoic acid (n=24), linked, unsubstituted -> 24 UDP + Stearoyllipoteichoic acid (n=24), linked, glucose substituted | cytosol | 2.4.1.52 | - | -
rxn10292: isoheptadecanoyl-lipoteichoic acid synthesis (n=24), linked, unsubstituted | 24 CDPglycerol + Diglucosyl-1,2 diisoheptadecanoylglycerol -> 24 CMP + Isoheptadecanoyllipoteichoic acid (n=24), linked, unsubstituted | cytosol | 2.7.8.12 | - | -
rxn10301: isoheptadecanoyl-lipoteichoic acid synthesis (n=24), linked, glucose substituted | 24 UDP-glucose + Isoheptadecanoyllipoteichoic acid (n=24), linked, unsubstituted -> 24 UDP + Isoheptadecanoyllipoteichoic acid (n=24), linked, glucose substituted | cytosol | 2.4.1.52 | - | -
rxn10293: anteisoheptadecanoyl-lipoteichoic acid synthesis (n=24), linked, unsubstituted | 24 CDPglycerol + Diglucosyl-1,2 dianteisoheptadecanoylglycerol -> 24 CMP + Anteisoheptadecanoyllipoteichoic acid (n=24), linked, unsubstituted | cytosol | 2.7.8.12 | - | -
rxn10302: anteisoheptadecanoyl-lipoteichoic acid synthesis (n=24), linked, glucose substituted | 24 UDP-glucose + Anteisoheptadecanoyllipoteichoic acid (n=24), linked, unsubstituted -> 24 UDP + Anteisoheptadecanoyllipoteichoic acid (n=24), linked, glucose substituted | cytosol | 2.4.1.52 | - | -
rxn10294: isotetradecanoyl-lipoteichoic acid synthesis (n=24), linked, unsubstituted | 24 CDPglycerol + Diglucosyl-1,2 diisotetradecanoylglycerol -> 24 CMP + Isotetradecanoyllipoteichoic acid (n=24), linked, unsubstituted | cytosol | 2.7.8.12 | - | -
rxn10303: isotetradecanoyl-lipoteichoic acid synthesis (n=24), linked, glucose substituted | 24 UDP-glucose + Isotetradecanoyllipoteichoic acid (n=24), linked, unsubstituted -> 24 UDP + Isotetradecanoyllipoteichoic acid (n=24), linked, glucose substituted | cytosol | 2.4.1.52 | - | -
rxn10295: isopentadecanoyl-lipoteichoic acid synthesis (n=24), linked, unsubstituted | 24 CDPglycerol + Diglucosyl-1,2 diisopentadecanoylglycerol -> 24 CMP + Isopentadecanoyllipoteichoic acid (n=24), linked, unsubstituted | cytosol | 2.7.8.12 | - | -
rxn10304: isopentadecanoyl-lipoteichoic acid synthesis (n=24), linked, glucose substituted | 24 UDP-glucose + Isopentadecanoyllipoteichoic acid (n=24), linked, unsubstituted -> 24 UDP + Isopentadecanoyllipoteichoic acid (n=24), linked, glucose substituted | cytosol | 2.4.1.52 | - | -
rxn10296: anteisopentadecanoyl-lipoteichoic acid synthesis (n=24), linked, unsubstituted | 24 CDPglycerol + Diglucosyl-1,2 dianteisopentadecanoylglycerol -> 24 CMP + Anteisopentadecanoyllipoteichoic acid (n=24), linked, unsubstituted | cytosol | 2.7.8.12 | - | -
rxn10305: anteisopentadecanoyl-lipoteichoic acid synthesis (n=24), linked, glucose substituted | 24 UDP-glucose + Anteisopentadecanoyllipoteichoic acid (n=24), linked, unsubstituted -> 24 UDP + Anteisopentadecanoyllipoteichoic acid (n=24), linked, glucose substituted | cytosol | 2.4.1.52 | - | -
rxn10297: isohexadecanoyl-lipoteichoic acid synthesis (n=24), linked, unsubstituted | 24 CDPglycerol + Diglucosyl-1,2 diisohexadecanoylglycerol -> 24 CMP + Isohexadecanoyllipoteichoic acid (n=24), linked, unsubstituted | cytosol | 2.7.8.12 | - | -
rxn10306: isohexadecanoyl-lipoteichoic acid synthesis (n=24), linked, glucose substituted | 24 UDP-glucose + Isohexadecanoyllipoteichoic acid (n=24), linked, unsubstituted -> 24 UDP + Isohexadecanoyllipoteichoic acid (n=24), linked, glucose substituted | cytosol | 2.4.1.52 | - | -
rxn10404: fatty-acid--CoA ligase (Iso-C14:0) | ATP + CoA + H+ + fa1 -> PPi + AMP + Iso-C14:0 CoA | cytosol | 6.2.1.3 | - | -
rxn10405: fatty-acid--CoA ligase (anteiso-C15:0) | ATP + CoA + H+ + fa4 -> PPi + AMP + Anteiso-C15:0 CoA | cytosol | 6.2.1.3 | - | -
rxn10406: fatty-acid--CoA ligase (Iso-C15:0) | ATP + CoA + H+ + fa3 -> PPi + AMP + Iso-C15:0 CoA | cytosol | 6.2.1.3 | - | -
rxn10407: fatty-acid--CoA ligase (Iso-C16:0) | ATP + CoA + H+ + fa6 -> PPi + AMP + Iso-C16:0 CoA | cytosol | 6.2.1.3 | - | -
rxn10408: fatty-acid--CoA ligase (anteiso-C17:0) | ATP + CoA + H+ + fa12 -> PPi + AMP + Anteiso-C17:0 CoA | cytosol | 6.2.1.3 | - | -
rxn10409: fatty-acid--CoA ligase (Iso-C17:0) | ATP + CoA + H+ + fa11 -> PPi + AMP + Iso-C17:0 CoA | cytosol | 6.2.1.3 | - | -
rxn11547: S-Adenosyl-L-methionine:tRNA (uracil-5-)-methyltransferase | S-Adenosyl-L-methionine + tRNA uridine -> S-Adenosyl-homocysteine + H+ + tRNA containing thymine | cytosol | 2.1.1.35 | - | -
rxn11548: S-Adenosyl-L-methionine:tRNA (guanine-N1-)-methyltransferase | S-Adenosyl-L-methionine + tRNA guanine -> S-Adenosyl-homocysteine + H+ + tRNA containing N1-methylguanine | cytosol | 2.1.1.31 | - | -
rxn11550: S-Adenosyl-L-methionine:tRNA (guanine-N7-)-methyltransferase | S-Adenosyl-L-methionine + tRNA guanine -> S-Adenosyl-homocysteine + tRNA containing N7-methylguanine | cytosol | 2.1.1.33 | - | -
rxn11599 | H2O + Penicillin G -> H+ + Benzylpenicilloic acid | cytosol | 3.5.2.6 | - | -
rxn11729: D-threonine acetaldehyde-lyase (glycine-forming) | D-Threonine -> Glycine + Acetaldehyde | cytosol | 4.1.2.42 | - | -
rxn11730 | D-Allothreonine -> Glycine + Acetaldehyde | cytosol | 4.1.2.42 | - | -
rxn11951: S-Adenosyl-L-methionine:tRNA (uracil-5-)-methyltransferase | S-Adenosyl-L-methionine + tRNA UpsiC -> S-Adenosyl-homocysteine + H+ + tRNA TpsiC | cytosol | 2.1.1.35 | - | -
rxn12218: ferrochelatase | Fe2+ + Protoporphyrin <-> Heme + 2 H+ | cytosol | - | - | -
rxn12778: adenine phosphoribosyltransferase | PPi + AICAR <-> PRPP + C04051 | cytosol | 2.4.2.7 | - | -
rxn13420: 3-Hydroxybutyryl-CoA-hydratase | H2O + Crotonyl-CoA <-> 3-Hydroxybutyryl-CoA | cytosol | - | - | -
rxn13421: 3-Hydroxybutyryl-CoA-reductase | NAD + 3-Hydroxybutyryl-CoA <-> NADH + H+ + Acetoacetyl-CoA | cytosol | - | - | -
rxn13719: L-Lactate dehydrogenase (menaquinone-7) | L-Lactate + Menaquinone 7 -> Pyruvate + mql7 | cytosol | 1.1.2.3 | - | -
rxn13720: L-Lactate dehydrogenase (methylmenaquinone-7) | L-Lactate + methylmenaquinone 7 -> Pyruvate + methymenaquinol 7 | cytosol | 1.1.2.3 | - | -
rxn13741: proline oxidase | L-Proline + Ubiquinone-8 -> H+ + 1-Pyrroline-5-carboxylate + Ubiquinol-8 | cytosol | 1.5.1.2 | - | -
rxn13906: Spermidine dehydrogenase | 4-Aminobutanal + 1,3-Propanediamine + FADH2 -> H2O + FAD + Spermidine | cytosol | - | - | -
rxn13936: Peptidoglycan subunit synthesis | 2 Undecaprenyl-diphospho-N-acetylmuramoyl--N-acetylglucosamine-L-ala-D-glu-meso-2-6-diaminopimeloyl-D-ala-D-ala -> 2 H+ + 2 Bactoprenyl diphosphate + two linked disacharide pentapeptide murein units (uncrosslinked, middle of chain) | cytosol | - | - | -
rxn14132: [enzyme]-S-sulfanylcysteine:tRNA-uridine sulfurtransferase(ATP-hydrolysing) | ATP + tRNA uridine + C15812 <-> PPi + AMP + C15811 + tRNA containing s2U | cytosol | 2.8.1.4 | - | -
rxn06181: ATP:[protein]-L-tyrosine O-phosphotransferase (receptor-type) | ATP + Protein tyrosine -> ADP + Protein tyrosine phosphate | cytosol | 2.7.10.1, 2.7.10.2, 2.7.12.1, 2.7.12.2 | - | -
rxn06182: Protein-tyrosine-phosphate phosphohydrolase | H2O + Protein tyrosine phosphate -> Phosphate + H+ + Protein tyrosine | cytosol | 3.1.3.48 | - | -
rxn06252: Alditol:NAD+ 1-oxidoreductase | NADH + H+ + Aldose -> NAD + Alditol | cytosol | 1.1.1.21 | - | -
rxn06253: Alditol:NADP+ 1-oxidoreductase | NADP + Alditol <-> NADPH + H+ + Aldose | cytosol | 1.1.1.21 | - | -
rxn06575: Dolichyl-phosphate-D-mannose:protein O-D-mannosyltransferase | Dolichyl phosphate + O-D-Mannosylprotein -> H+ + Protein + Dolichyl phosphate D-mannose | cytosol | 2.4.1.109 | - | -
rxn11590: Dolichyl-phosphate-D-mannose:protein O-D-mannosyltransferase | Protein serine + Dolichyl phosphate D-mannose <-> Dolichyl phosphate + O-D-Mannosylprotein | cytosol | 2.4.1.109 | - | -
rxn08294: diacylglycerol kinase (n-C12:0) | ATP + 1,2-Diacyl-sn-glycerol didodecanoyl -> ADP + 1,2-didodecanoyl-sn-glycerol 3-phosphate | cytosol | 2.7.1.107 | - | -
rxn09062: Phosphatidate phosphatase (n-C12:0) | H2O + 1,2-didodecanoyl-sn-glycerol 3-phosphate -> Phosphate + H+ + 1,2-Diacyl-sn-glycerol didodecanoyl | cytosol | 3.1.3.4 | - | -
rxn08295: diacylglycerol kinase (n-C14:0) | ATP + 1,2-Diacyl-sn-glycerol ditetradecanoyl -> ADP + 1,2-ditetradecanoyl-sn-glycerol 3-phosphate | cytosol | 2.7.1.107 | - | -
rxn09063: Phosphatidate phosphatase (n-C14:0) | H2O + 1,2-ditetradecanoyl-sn-glycerol 3-phosphate -> Phosphate + H+ + 1,2-Diacyl-sn-glycerol ditetradecanoyl | cytosol | 3.1.3.4 | - | -
rxn08296: diacylglycerol kinase (n-C14:1) | ATP + 1,2-Diacyl-sn-glycerol ditetradec-7-enoyl -> ADP + 1,2-ditetradec-7-enoyl-sn-glycerol 3-phosphate | cytosol | 2.7.1.107 | - | -
rxn09064: Phosphatidate phosphatase (n-C14:1) | H2O + 1,2-ditetradec-7-enoyl-sn-glycerol 3-phosphate -> Phosphate + H+ + 1,2-Diacyl-sn-glycerol ditetradec-7-enoyl | cytosol | 3.1.3.4 | - | -
rxn08297: diacylglycerol kinase (n-C16:0) | ATP + 1,2-Diacyl-sn-glycerol dihexadecanoyl -> ADP + 1,2-dihexadecanoyl-sn-glycerol 3-phosphate | cytosol | 2.7.1.107 | - | -
rxn09065: Phosphatidate phosphatase (n-C16:0) | H2O + 1,2-dihexadecanoyl-sn-glycerol 3-phosphate -> Phosphate + H+ + 1,2-Diacyl-sn-glycerol dihexadecanoyl | cytosol | 3.1.3.4 | - | -
rxn08298: diacylglycerol kinase (n-C16:1) | ATP + 1,2-Diacyl-sn-glycerol dihexadec-9-enoyl -> ADP + 1,2-dihexadec-9-enoyl-sn-glycerol 3-phosphate | cytosol | 2.7.1.107 | - | -
rxn09066: Phosphatidate phosphatase (n-C16:1) | H2O + 1,2-dihexadec-9-enoyl-sn-glycerol 3-phosphate -> Phosphate + H+ + 1,2-Diacyl-sn-glycerol dihexadec-9-enoyl | cytosol | 3.1.3.4 | - | -
rxn08299: diacylglycerol kinase (n-C18:0) | ATP + 1,2-Diacyl-sn-glycerol dioctadecanoyl -> ADP + 1,2-dioctadecanoyl-sn-glycerol 3-phosphate | cytosol | 2.7.1.107 | - | -
rxn09067: Phosphatidate phosphatase (n-C18:0) | H2O + 1,2-dioctadecanoyl-sn-glycerol 3-phosphate -> Phosphate + H+ + 1,2-Diacyl-sn-glycerol dioctadecanoyl | cytosol | 3.1.3.4 | - | -
rxn08300: diacylglycerol kinase (n-C18:1) | ATP + 1,2-Diacyl-sn-glycerol dioctadec-11-enoyl -> ADP + 1,2-dioctadec-11-enoyl-sn-glycerol 3-phosphate | cytosol | 2.7.1.107 | - | -
rxn09068: Phosphatidate phosphatase (n-C18:1) | H2O + 1,2-dioctadec-11-enoyl-sn-glycerol 3-phosphate -> Phosphate + H+ + 1,2-Diacyl-sn-glycerol dioctadec-11-enoyl | cytosol | 3.1.3.4 | - | -
rxn10238: isoheptadecanoyl-phosphatidic acid phosphatase | H2O + 1,2-diisoheptadecanoyl-sn-glycerol 3-phosphate -> Phosphate + H+ + 1,2-Diisoheptadecanoyl-sn-glycerol | cytosol | 3.1.3.4 | - | -
rxn10253: isoheptadecanoyl-Diacylglycerol kinase | ATP + 1,2-Diisoheptadecanoyl-sn-glycerol -> ADP + 1,2-diisoheptadecanoyl-sn-glycerol 3-phosphate | cytosol | 2.7.1.107 | - | -
rxn10239: anteisoheptadecanoyl-phosphatidic acid phosphatase | H2O + 1,2-dianteisoheptadecanoyl-sn-glycerol 3-phosphate -> Phosphate + H+ + 1,2-Dianteisoheptadecanoyl-sn-glycerol | cytosol | 3.1.3.4 | - | -
rxn10254: anteisoheptadecanoyl-Diacylglycerol kinase | ATP + 1,2-Dianteisoheptadecanoyl-sn-glycerol -> ADP + 1,2-dianteisoheptadecanoyl-sn-glycerol 3-phosphate | cytosol | 2.7.1.107 | - | -
rxn10240: isotetradecanoyl-phosphatidic acid phosphatase | H2O + 1,2-diisotetradecanoyl-sn-glycerol 3-phosphate -> Phosphate + H+ + 1,2-Diisotetradecanoyl-sn-glycerol | cytosol | 3.1.3.4 | - | -
rxn10255: isotetradecanoyl-Diacylglycerol kinase | ATP + 1,2-Diisotetradecanoyl-sn-glycerol -> ADP + 1,2-diisotetradecanoyl-sn-glycerol 3-phosphate | cytosol | 2.7.1.107 | - | -
rxn10241: isopentadecanoyl-phosphatidic acid phosphatase | H2O + 1,2-diisopentadecanoyl-sn-glycerol 3-phosphate -> Phosphate + H+ + 1,2-Diisopentadecanoyl-sn-glycerol | cytosol | 3.1.3.4 | - | -
rxn10256: isopentadecanoyl-Diacylglycerol kinase | ATP + 1,2-Diisopentadecanoyl-sn-glycerol -> ADP + 1,2-diisopentadecanoyl-sn-glycerol 3-phosphate | cytosol | 2.7.1.107 | - | -
rxn10242: anteisopentadecanoyl-phosphatidic acid phosphatase | H2O + 1,2-dianteisopentadecanoyl-sn-glycerol 3-phosphate -> Phosphate + H+ + 1,2-Dianteisopentadecanoyl-sn-glycerol | cytosol | 3.1.3.4 | - | -
rxn10257: anteisopentadecanoyl-Diacylglycerol kinase | ATP + 1,2-Dianteisopentadecanoyl-sn-glycerol -> ADP + 1,2-dianteisopentadecanoyl-sn-glycerol 3-phosphate | cytosol | 2.7.1.107 | - | -
rxn10243: isohexadecanoyl-phosphatidic acid phosphatase | H2O + 1,2-diisohexadecanoyl-sn-glycerol 3-phosphate -> Phosphate + H+ + 1,2-Diisohexadecanoyl-sn-glycerol | cytosol | 3.1.3.4 | - | -
rxn10258: isohexadecanoyl-Diacylglycerol kinase | ATP + 1,2-Diisohexadecanoyl-sn-glycerol -> ADP + 1,2-diisohexadecanoyl-sn-glycerol 3-phosphate | cytosol | 2.7.1.107 | - | -